A KEGG organism pathway
Organism: Tepidimonas taiwanensis (Prokaryotes > Bacteria > Betaproteobacteria > Tepidimonas)
Projected from a reference pathway through KEGG orthologs, so not all of it need apply to this organism.

Reactions:
  1D-myo-Inositol 3-phosphate => myo-Inositol. 1D-myo-Inositol 3-phosphate + H2O <=> myo-Inositol + Orthophosphate (R01187, EC 3.1.3.25). Catalysed by myo-inositol-1(or 4)-monophosphatase: LCC91_07065.
  Inositol 1-phosphate => myo-Inositol. Inositol 1-phosphate + H2O <=> myo-Inositol + Orthophosphate (R01185, EC 3.1.3.25). Catalysed by myo-inositol-1(or 4)-monophosphatase: LCC91_07065.
  3-Oxopropanoate => Acetyl-CoA. 3-Oxopropanoate + CoA + NAD+ <=> Acetyl-CoA + CO2 + NADH + H+ (R00705, EC 1.2.1.18, 1.2.1.27). Catalysed by malonate-semialdehyde dehydrogenase (acetylating) / methylmalonate-semialdehyde dehydrogenase: LCC91_11530.
  3-Oxopropanoate => Acetyl-CoA. 3-Oxopropanoate + CoA + NADP+ <=> Acetyl-CoA + CO2 + NADPH + H+ (R00706, EC 1.2.1.18). Catalysed by malonate-semialdehyde dehydrogenase (acetylating) / methylmalonate-semialdehyde dehydrogenase: LCC91_11530.
  Glycerone phosphate => D-Glyceraldehyde 3-phosphate. D-Glyceraldehyde 3-phosphate <=> Glycerone phosphate (R01015, EC 5.3.1.1). Catalysed by triosephosphate isomerase (TIM): tpiA (LCC91_06525).
  myo-Inositol 4-phosphate => myo-Inositol. myo-Inositol 4-phosphate + H2O <=> myo-Inositol + Orthophosphate (R01186, EC 3.1.3.25). Catalysed by myo-inositol-1(or 4)-monophosphatase: LCC91_07065.

Name of this pathway: Inositol phosphate metabolism - Tepidimonas taiwanensis
KEGG pathway ttw00562
Class: Metabolism > Carbohydrate metabolism
